IMP biosynthesis via de novo pathway in Bifidobacterium vansinderenii

Class: Purine metabolism. Proteins placed by automatic annotation (unreviewed entries).

Sub-pathway: IMP from 5-formamido-1-(5-phospho-D-ribosyl)imidazole-4-carboxamide
Step 1 of 1: IMP cyclohydrolase (EC 3.5.4.10); phosphoribosylaminoimidazolecarboxamide formyltransferase (EC 2.1.2.3). Genes: purH (Tam10B_0324, A0A229W0B9)
  IMP + H2O = 5-formamido-1-(5-phospho-D-ribosyl)imidazole-4-carboxamide [RHEA:18445]
  (6R)-10-formyltetrahydrofolate + 5-amino-1-(5-phospho-beta-D-ribosyl)imidazole-4-carboxamide = 5-formamido-1-(5-phospho-D-ribosyl)imidazole-4-carboxamide + (6S)-5,6,7,8-tetrahydrofolate [RHEA:22192]

Sub-pathway: N(1)-(5-phospho-D-ribosyl)glycinamide from 5-phospho-alpha-D-ribose 1-diphosphate
Step 1 of 2: amidophosphoribosyltransferase (EC 2.4.2.14). Genes: purF (Tam10B_0857, A0A229VZ59)
  5-phospho-beta-D-ribosylamine + L-glutamate + diphosphate = 5-phospho-alpha-D-ribose 1-diphosphate + L-glutamine + H2O [RHEA:14905]
Step 2 of 2: phosphoribosylamine--glycine ligase (EC 6.3.4.13). Genes: purD (Tam10B_0855, A0A229VZ46)
  5-phospho-beta-D-ribosylamine + glycine + ATP = N(1)-(5-phospho-beta-D-ribosyl)glycinamide + ADP + phosphate + H(+) [RHEA:17453]

Sub-pathway: N(2)-formyl-N(1)-(5-phospho-D-ribosyl)glycinamide from N(1)-(5-phospho-D-ribosyl)glycinamide (formate route)
Step 1 of 1: phosphoribosylglycinamide formyltransferase 2 (EC 6.3.1.21). Genes: purT (Tam10B_0865, A0A229VZ56)
  N(1)-(5-phospho-beta-D-ribosyl)glycinamide + formate + ATP = N(2)-formyl-N(1)-(5-phospho-beta-D-ribosyl)glycinamide + ADP + phosphate + H(+) [RHEA:24829]

Sub-pathway: 5-amino-1-(5-phospho-D-ribosyl)imidazole from N(2)-formyl-N(1)-(5-phospho-D-ribosyl)glycinamide
Step 2 of 2: phosphoribosylformylglycinamidine cyclo-ligase (EC 6.3.3.1). Genes: purM (Tam10B_0856, A0A229VZP6)
  2-formamido-N(1)-(5-O-phospho-beta-D-ribosyl)acetamidine + ATP = 5-amino-1-(5-phospho-beta-D-ribosyl)imidazole + ADP + phosphate + H(+) [RHEA:23032]

Sub-pathway: 5-amino-1-(5-phospho-D-ribosyl)imidazole-4-carboxylate from 5-amino-1-(5-phospho-D-ribosyl)imidazole (N5-CAIR route)
Step 1 of 2: 5-(carboxyamino)imidazole ribonucleotide synthase (EC 6.3.4.18). Genes: purK (Tam10B_0776, A0A229VZH8)
  5-amino-1-(5-phospho-beta-D-ribosyl)imidazole + hydrogencarbonate + ATP = 5-carboxyamino-1-(5-phospho-D-ribosyl)imidazole + ADP + phosphate + 2 H(+) [RHEA:19317]
Step 2 of 2: 5-(carboxyamino)imidazole ribonucleotide mutase (EC 5.4.99.18). Genes: purE (Tam10B_0775, A0A229VYW5)
  5-carboxyamino-1-(5-phospho-D-ribosyl)imidazole + H(+) = 5-amino-1-(5-phospho-D-ribosyl)imidazole-4-carboxylate [RHEA:13193]

Sub-pathway: 5-amino-1-(5-phospho-D-ribosyl)imidazole-4-carboxamide from 5-amino-1-(5-phospho-D-ribosyl)imidazole-4-carboxylate
Step 1 of 2: phosphoribosylaminoimidazolesuccinocarboxamide synthase (EC 6.3.2.6). Genes: purC (Tam10B_0864, A0A229VZ65)
  5-amino-1-(5-phospho-D-ribosyl)imidazole-4-carboxylate + L-aspartate + ATP = (2S)-2-[5-amino-1-(5-phospho-beta-D-ribosyl)imidazole-4-carboxamido]succinate + ADP + phosphate + 2 H(+) [RHEA:22628]
